Clusters of the STRING functional association network
Organism: Selaginella moellendorffii

YtcJ like, and Amidohydrolase: LAF3A-1, LAF3A-2, D8RBI5_SELML, D8RY49_SELML, D8SU68_SELML
Mixed, incl. Domain of unknown function (DUF3474), and Palmitoyl-[acyl-carrier-protein] hydrolase activity: D8QPX4_SELML, D8QQG9_SELML, D8QRX8_SELML, D8R3K3_SELML, D8R8G6_SELML, D8RIW9_SELML, D8S4F0_SELML, D8S9N4_SELML, D8SKJ7_SELML, D8SN25_SELML, D8TB38_SELML
Domain of unknown function (DUF3474), and P-type ATPase, N-terminal: D8QPX4_SELML, D8QQG9_SELML, D8R8G6_SELML, D8RIW9_SELML, D8SKJ7_SELML
SUMOylation of chromatin organization proteins, and RAN GTPase-activating protein 1/2: D8QNN5_SELML, D8QNZ3_SELML, D8QQR4_SELML, D8QR52_SELML, D8QSY7_SELML, D8QTL9_SELML, D8QTN4_SELML, D8QU73_SELML, D8QV06_SELML, D8R4U6_SELML, D8R7T5_SELML, D8REY8_SELML, D8REZ1_SELML, D8RNT8_SELML, D8RPE9_SELML, D8RQN0_SELML, D8RR69_SELML, D8RRW1_SELML, D8RSV6_SELML, D8RVA7_SELML, D8RX34_SELML, D8S064_SELML, D8S066_SELML, D8S068_SELML, D8S071_SELML, D8S1Q6_SELML, D8S209_SELML, D8S446_SELML, D8S6K4_SELML, D8S771_SELML, D8S7S4_SELML, D8S966_SELML, D8SCE4_SELML, D8SD59_SELML, D8SF75_SELML, D8SGM2_SELML, D8SI35_SELML, D8SJ26_SELML, D8SK49_SELML, D8SL89_SELML, D8SM57_SELML, D8SNT7_SELML, D8SRT7_SELML, D8SS81_SELML, D8SSR6_SELML, D8SSS7_SELML, D8SST3_SELML, D8SST8_SELML, D8SXH1_SELML, D8SYZ5_SELML, D8SZ85_SELML, D8T3V4_SELML, D8T443_SELML, D8T4G9_SELML, D8T999_SELML, D8TCF9_SELML, D8TF58_SELML, D8TFA9_SELML, D8TFX7_SELML
SUMOylation of chromatin organization proteins, and Nucleoporin autopeptidase: D8QNN5_SELML, D8QNZ3_SELML, D8QQR4_SELML, D8QR52_SELML, D8QSY7_SELML, D8QTN4_SELML, D8QU73_SELML, D8QV06_SELML, D8R4U6_SELML, D8R7T5_SELML, D8REY8_SELML, D8RNT8_SELML, D8RPE9_SELML, D8RQN0_SELML, D8RR69_SELML, D8RRW1_SELML, D8RSV6_SELML, D8RVA7_SELML, D8RX34_SELML, D8S064_SELML, D8S066_SELML, D8S068_SELML, D8S071_SELML, D8S1Q6_SELML, D8S209_SELML, D8S446_SELML, D8S6K4_SELML, D8S771_SELML, D8S7S4_SELML, D8SF75_SELML, D8SGM2_SELML, D8SI35_SELML, D8SJ26_SELML, D8SK49_SELML, D8SL89_SELML, D8SM57_SELML, D8SNT7_SELML, D8SRT7_SELML, D8SS81_SELML, D8SSR6_SELML, D8SSS7_SELML, D8SST3_SELML, D8SST8_SELML, D8SXH1_SELML, D8SYZ5_SELML, D8SZ85_SELML, D8T3V4_SELML, D8T443_SELML, D8T4G9_SELML, D8T999_SELML, D8TCF9_SELML, D8TF58_SELML, D8TFA9_SELML, D8TFX7_SELML
Nuclear pore: D8QNN5_SELML, D8QNZ3_SELML, D8QQR4_SELML, D8QR52_SELML, D8QSY7_SELML, D8QTN4_SELML, D8QU73_SELML, D8R4U6_SELML, D8R7T5_SELML, D8REY8_SELML, D8RNT8_SELML, D8RPE9_SELML, D8RQN0_SELML, D8RR69_SELML, D8RRW1_SELML, D8RSV6_SELML, D8RVA7_SELML, D8RX34_SELML, D8S064_SELML, D8S066_SELML, D8S068_SELML, D8S071_SELML, D8S1Q6_SELML, D8S446_SELML, D8S6K4_SELML, D8S7S4_SELML, D8SF75_SELML, D8SGM2_SELML, D8SI35_SELML, D8SJ26_SELML, D8SK49_SELML, D8SM57_SELML, D8SNT7_SELML, D8SRT7_SELML, D8SS81_SELML, D8SSR6_SELML, D8SSS7_SELML, D8SST3_SELML, D8SST8_SELML, D8SXH1_SELML, D8SZ85_SELML, D8T3V4_SELML, D8T443_SELML, D8T4G9_SELML, D8T999_SELML, D8TCF9_SELML, D8TF58_SELML, D8TFA9_SELML, D8TFX7_SELML
SUMOylation of chromatin organization proteins: D8QNZ3_SELML, D8QQR4_SELML, D8QR52_SELML, D8QSY7_SELML, D8QTN4_SELML, D8R4U6_SELML, D8R7T5_SELML, D8REY8_SELML, D8RNT8_SELML, D8RPE9_SELML, D8RQN0_SELML, D8RR69_SELML, D8RRW1_SELML, D8RSV6_SELML, D8RX34_SELML, D8S064_SELML, D8S066_SELML, D8S068_SELML, D8S071_SELML, D8S1Q6_SELML, D8S446_SELML, D8S6K4_SELML, D8S7S4_SELML, D8SF75_SELML, D8SJ26_SELML, D8SK49_SELML, D8SM57_SELML, D8SNT7_SELML, D8SRT7_SELML, D8SS81_SELML, D8SSR6_SELML, D8SSS7_SELML, D8SST3_SELML, D8SST8_SELML, D8SXH1_SELML, D8SZ85_SELML, D8T3V4_SELML, D8T443_SELML, D8T4G9_SELML, D8T999_SELML, D8TCF9_SELML, D8TF58_SELML, D8TFA9_SELML, D8TFX7_SELML
SUMOylation of chromatin organization proteins: D8QNZ3_SELML, D8QQR4_SELML, D8QR52_SELML, D8R4U6_SELML, D8R7T5_SELML, D8REY8_SELML, D8RNT8_SELML, D8RPE9_SELML, D8RQN0_SELML, D8RR69_SELML, D8RSV6_SELML, D8RX34_SELML, D8S064_SELML, D8S066_SELML, D8S068_SELML, D8S071_SELML, D8S1Q6_SELML, D8S446_SELML, D8S6K4_SELML, D8S7S4_SELML, D8SF75_SELML, D8SJ26_SELML, D8SK49_SELML, D8SM57_SELML, D8SNT7_SELML, D8SRT7_SELML, D8SS81_SELML, D8SSR6_SELML, D8SSS7_SELML, D8SST3_SELML, D8SXH1_SELML, D8SZ85_SELML, D8T443_SELML, D8T4G9_SELML, D8T999_SELML, D8TCF9_SELML, D8TF58_SELML, D8TFA9_SELML, D8TFX7_SELML
SUMOylation of chromatin organization proteins: D8QQR4_SELML, D8QR52_SELML, D8R4U6_SELML, D8R7T5_SELML, D8REY8_SELML, D8RNT8_SELML, D8RPE9_SELML, D8RQN0_SELML, D8RSV6_SELML, D8S064_SELML, D8S066_SELML, D8S068_SELML, D8S1Q6_SELML, D8S446_SELML, D8S6K4_SELML, D8S7S4_SELML, D8SF75_SELML, D8SK49_SELML, D8SM57_SELML, D8SNT7_SELML, D8SRT7_SELML, D8SS81_SELML, D8SSR6_SELML, D8SSS7_SELML, D8SXH1_SELML, D8SZ85_SELML, D8T443_SELML, D8T4G9_SELML, D8T999_SELML, D8TCF9_SELML, D8TF58_SELML, D8TFA9_SELML, D8TFX7_SELML
SUMOylation of chromatin organization proteins: D8QQR4_SELML, D8QR52_SELML, D8R4U6_SELML, D8R7T5_SELML, D8RNT8_SELML, D8RPE9_SELML, D8RSV6_SELML, D8S068_SELML, D8S1Q6_SELML, D8S446_SELML, D8S7S4_SELML, D8SF75_SELML, D8SK49_SELML, D8SM57_SELML, D8SNT7_SELML, D8SRT7_SELML, D8SS81_SELML, D8SSR6_SELML, D8SSS7_SELML, D8SXH1_SELML, D8SZ85_SELML, D8T443_SELML, D8T4G9_SELML, D8T999_SELML, D8TF58_SELML, D8TFA9_SELML, D8TFX7_SELML
Structural constituent of nuclear pore: D8R4U6_SELML, D8RPE9_SELML, D8RSV6_SELML, D8S068_SELML, D8S1Q6_SELML, D8S446_SELML, D8S7S4_SELML, D8SF75_SELML, D8SK49_SELML, D8SM57_SELML, D8SNT7_SELML, D8SRT7_SELML, D8SS81_SELML, D8SSR6_SELML, D8SSS7_SELML, D8SZ85_SELML, D8T443_SELML, D8T999_SELML, D8TF58_SELML, D8TFA9_SELML, D8TFX7_SELML
Structural constituent of nuclear pore: D8R4U6_SELML, D8RPE9_SELML, D8RSV6_SELML, D8S1Q6_SELML, D8S446_SELML, D8S7S4_SELML, D8SF75_SELML, D8SK49_SELML, D8SM57_SELML, D8SNT7_SELML, D8SRT7_SELML, D8SS81_SELML, D8SSR6_SELML, D8SZ85_SELML, D8T443_SELML, D8T999_SELML
Nuclear pore inner ring, and Nup93/Nic96: D8R4U6_SELML, D8RSV6_SELML, D8SS81_SELML, D8T443_SELML, D8T999_SELML
Nuclear pore inner ring, and Nup93/Nic96: D8S1Q6_SELML, D8S446_SELML, D8S7S4_SELML, D8SK49_SELML, D8SNT7_SELML
Mixed, incl. Nuclear protein 96, and Regulation of translational termination: D8QQR4_SELML, D8QR52_SELML, D8R7T5_SELML, D8RNT8_SELML, D8SXH1_SELML, D8T4G9_SELML
Nuclear pore complex protein Nup133-like, and Nuclear pore outer ring: D8QPE1_SELML, D8R4P4_SELML, D8R4Q8_SELML, D8RK03_SELML, D8SL38_SELML
Nucleocytoplasmic carrier activity, and Peptidase family C78: D8QMK6_SELML, D8QP56_SELML, D8QRA8_SELML, D8QRW5_SELML, D8QTG2_SELML, D8QXR3_SELML, D8R7M5_SELML, D8R7M7_SELML, D8RIY3_SELML, RAN-1, D8RPX6_SELML, D8RRK0_SELML, D8RVE5_SELML, D8RXF7_SELML, D8RZ74_SELML, D8S245_SELML, D8S322_SELML, D8S850_SELML, D8S869_SELML, D8S8X8_SELML, D8S901_SELML, D8SBV6_SELML, D8SDS8_SELML, D8SHM2_SELML, D8SIW9_SELML, D8SR20_SELML, D8STL4_SELML, D8STN0_SELML, D8SUA8_SELML, D8SYE6_SELML, D8SYF6_SELML, D8T554_SELML, D8T5X6_SELML, D8TFL4_SELML
Nucleocytoplasmic carrier activity, and rDNA heterochromatin: D8QMK6_SELML, D8QRA8_SELML, D8QRW5_SELML, D8QTG2_SELML, D8QXR3_SELML, D8R7M5_SELML, D8R7M7_SELML, D8RIY3_SELML, RAN-1, D8RPX6_SELML, D8RVE5_SELML, D8RZ74_SELML, D8S245_SELML, D8S322_SELML, D8S850_SELML, D8S869_SELML, D8S8X8_SELML, D8SBV6_SELML, D8SDS8_SELML, D8SR20_SELML, D8STL4_SELML, D8STN0_SELML, D8SUA8_SELML, D8SYE6_SELML, D8SYF6_SELML, D8T554_SELML, D8TFL4_SELML
Nucleocytoplasmic carrier activity, and Snurportin-1: D8QMK6_SELML, D8QRW5_SELML, D8QTG2_SELML, D8QXR3_SELML, D8R7M5_SELML, D8R7M7_SELML, D8RIY3_SELML, RAN-1, D8RPX6_SELML, D8RVE5_SELML, D8RZ74_SELML, D8S245_SELML, D8S322_SELML, D8S850_SELML, D8SBV6_SELML, D8SDS8_SELML, D8SR20_SELML, D8STL4_SELML, D8STN0_SELML, D8SUA8_SELML, D8T554_SELML, D8TFL4_SELML
Nucleocytoplasmic carrier activity, and Snurportin-1: D8QMK6_SELML, D8QRW5_SELML, D8QTG2_SELML, D8QXR3_SELML, D8R7M5_SELML, D8R7M7_SELML, RAN-1, D8RVE5_SELML, D8S245_SELML, D8SBV6_SELML, D8SDS8_SELML, D8STL4_SELML, D8STN0_SELML, D8SUA8_SELML, D8T554_SELML, D8TFL4_SELML
Interferon alpha/beta signaling, and Exportin-T: D8QTG2_SELML, RAN-1, D8RVE5_SELML, D8S245_SELML, D8SBV6_SELML, D8STL4_SELML, D8STN0_SELML, D8SUA8_SELML, D8T554_SELML, D8TFL4_SELML
Exportin-T, and Cse1: RAN-1, D8RVE5_SELML, D8S245_SELML, D8SUA8_SELML, D8TFL4_SELML
Snurportin-1, and Interferon alpha/beta signaling: D8QTG2_SELML, D8SBV6_SELML, D8STL4_SELML, D8STN0_SELML, D8T554_SELML
HuR (ELAVL1) binds and stabilizes mRNA, and RNA nuclear export complex: D8RAP3_SELML, D8RH30_SELML, D8RQZ1_SELML, D8RRU8_SELML, D8RWW4_SELML, D8SJQ7_SELML
Plant non-specific lipid-transfer protein/Par allergen, and Response to UV-A: D8QRT0_SELML, D8RCA6_SELML, D8RJ31_SELML, ELIP1_1, ELIP1_2
Formation of cytoplasmic translation initiation complex, and SUI1 domain: D8QQ05_SELML, D8QR29_SELML, D8QSI5_SELML, D8QWE6_SELML, D8QX02_SELML, D8QX89_SELML, D8R460_SELML, D8R7V3_SELML, D8R7V6_SELML, D8RCK3_SELML, D8RD49_SELML, D8RFM7_SELML, D8RVH4_SELML, D8RZ27_SELML, D8RZ34_SELML, D8RZ75_SELML, D8S3E2_SELML, D8S8D0_SELML, D8S8X2_SELML, D8SDG3_SELML, D8SEY1_SELML, D8SKC7_SELML, D8SLJ2_SELML, D8SNR7_SELML, D8SQM5_SELML, D8SR21_SELML, D8SRL0_SELML, D8SS57_SELML, D8SU75_SELML, D8SU76_SELML, D8SV81_SELML, D8SWT6_SELML, D8SY31_SELML, TRIP1-1, D8SYD9_SELML, D8SYH3_SELML, D8T0E0_SELML, D8T1W0_SELML, D8T514_SELML, D8TAX5_SELML, D8TCI6_SELML, D8TDD1_SELML
Mixed, incl. Cellulase activity, and Damage-control phosphatase At2g17340: D8QRN0_SELML, D8QWU5_SELML, D8RBE8_SELML, D8RIN8_SELML, D8RUY6_SELML, D8RV79_SELML, D8S1X9_SELML, D8S469_SELML, D8S733_SELML, D8SBU8_SELML, D8SHH6_SELML, D8SK42_SELML, D8SNP4_SELML, D8SS34_SELML, D8T007_SELML, D8T025_SELML, D8T2I7_SELML, D8T3E1_SELML, D8T5S1_SELML
Glycosyl hydrolases family 9, Asp/Glu active sites, and Damage-control phosphatase At2g17340: D8RUY6_SELML, D8RV79_SELML, D8S1X9_SELML, D8S733_SELML, D8SHH6_SELML, D8SK42_SELML, D8T007_SELML, D8T025_SELML, D8T3E1_SELML, D8T5S1_SELML
Glycosyl hydrolases family 9, Asp/Glu active sites, and Expansin: D8RUY6_SELML, D8S1X9_SELML, D8S733_SELML, D8SK42_SELML, D8T007_SELML
Extradiol aromatic ring-opening dioxygenase, DODA-type, and Ferritin-like domain: D8RBE8_SELML, D8RIN8_SELML, D8SBU8_SELML, D8SNP4_SELML, D8SS34_SELML
Formation of cytoplasmic translation initiation complex, and Eukaryotic translation initiation factor SUI1: D8QQ05_SELML, D8QR29_SELML, D8QSI5_SELML, D8QX02_SELML, D8QX89_SELML, D8R7V3_SELML, D8R7V6_SELML, D8RCK3_SELML, D8RD49_SELML, D8RFM7_SELML, D8RVH4_SELML, D8RZ34_SELML, D8RZ75_SELML, D8S3E2_SELML, D8S8D0_SELML, D8S8X2_SELML, D8SDG3_SELML, D8SEY1_SELML, D8SKC7_SELML, D8SLJ2_SELML, D8SNR7_SELML, D8SQM5_SELML, D8SR21_SELML, D8SRL0_SELML, D8SS57_SELML, D8SU75_SELML, D8SU76_SELML, D8SV81_SELML, D8SWT6_SELML, D8SY31_SELML, TRIP1-1, D8SYD9_SELML, D8T0E0_SELML, D8T514_SELML, D8TAX5_SELML, D8TCI6_SELML, D8TDD1_SELML
Cyanoamino acid metabolism, and Cellulose degradation: D8QMQ2_SELML, D8QPF8_SELML, D8QPV4_SELML, D8QQG8_SELML, D8QQH4_SELML, D8QVD6_SELML, D8R371_SELML, D8R5W0_SELML, D8R7H1_SELML, D8R8G0_SELML, D8R8G3_SELML, D8R942_SELML, D8RG85_SELML, D8RPP8_SELML, D8RRD2_SELML, D8RTT3_SELML, D8RX97_SELML, D8S600_SELML, D8S8J3_SELML, D8S8X6_SELML, D8S991_SELML, D8SG34_SELML, D8SKM0_SELML, D8SL21_SELML, D8SN09_SELML, D8SNP2_SELML, D8SPN3_SELML, D8SPR4_SELML, D8SPW7_SELML, D8SPW8_SELML, D8SRR2_SELML, D8SS32_SELML, D8SUV4_SELML, D8SVN7_SELML, D8SYE3_SELML, D8SYE4_SELML, D8T4H6_SELML, D8T5C8_SELML, D8T9U7_SELML, D8TAL2_SELML, D8TC94_SELML
Cyanoamino acid metabolism, and Cellulose degradation: D8QMQ2_SELML, D8QPF8_SELML, D8QPV4_SELML, D8QQG8_SELML, D8QQH4_SELML, D8R371_SELML, D8R5W0_SELML, D8R7H1_SELML, D8R8G0_SELML, D8R8G3_SELML, D8R942_SELML, D8RPP8_SELML, D8RRD2_SELML, D8RTT3_SELML, D8RX97_SELML, D8S600_SELML, D8S8J3_SELML, D8S8X6_SELML, D8S991_SELML, D8SG34_SELML, D8SKM0_SELML, D8SL21_SELML, D8SN09_SELML, D8SNP2_SELML, D8SPR4_SELML, D8SRR2_SELML, D8SS32_SELML, D8SUV4_SELML, D8SVN7_SELML, D8SYE3_SELML, D8SYE4_SELML, D8T4H6_SELML, D8T5C8_SELML, D8T9U7_SELML, D8TAL2_SELML, D8TC94_SELML
Cyanoamino acid metabolism, and Cellulose degradation: D8QMQ2_SELML, D8QPF8_SELML, D8QQG8_SELML, D8QQH4_SELML, D8R371_SELML, D8R5W0_SELML, D8R7H1_SELML, D8R8G0_SELML, D8R8G3_SELML, D8R942_SELML, D8RPP8_SELML, D8RRD2_SELML, D8RTT3_SELML, D8S600_SELML, D8S8J3_SELML, D8S8X6_SELML, D8S991_SELML, D8SG34_SELML, D8SKM0_SELML, D8SL21_SELML, D8SN09_SELML, D8SPR4_SELML, D8SRR2_SELML, D8SUV4_SELML, D8SVN7_SELML, D8SYE3_SELML, D8SYE4_SELML, D8T5C8_SELML, D8T9U7_SELML, D8TAL2_SELML, D8TC94_SELML
Cyanoamino acid metabolism, and Cellulose degradation: D8QMQ2_SELML, D8QPF8_SELML, D8QQG8_SELML, D8QQH4_SELML, D8R371_SELML, D8R5W0_SELML, D8R8G0_SELML, D8R8G3_SELML, D8R942_SELML, D8RPP8_SELML, D8RTT3_SELML, D8S8J3_SELML, D8S8X6_SELML, D8S991_SELML, D8SG34_SELML, D8SL21_SELML, D8SPR4_SELML, D8SRR2_SELML, D8SUV4_SELML, D8SVN7_SELML, D8SYE3_SELML, D8SYE4_SELML, D8T5C8_SELML, D8T9U7_SELML, D8TAL2_SELML, D8TC94_SELML
Glycosyl hydrolases family 1, N-terminal conserved site, and Glycoside hydrolase, family 3, active site: D8QQG8_SELML, D8QQH4_SELML, D8R5W0_SELML, D8R8G0_SELML, D8R8G3_SELML, D8R942_SELML, D8RPP8_SELML, D8RTT3_SELML, D8S8J3_SELML, D8S8X6_SELML, D8S991_SELML, D8SL21_SELML, D8SPR4_SELML, D8SRR2_SELML, D8SVN7_SELML, D8SYE3_SELML, D8SYE4_SELML, D8T5C8_SELML, D8T9U7_SELML, D8TAL2_SELML, D8TC94_SELML
Glycosyl hydrolases family 1, N-terminal conserved site: D8QQG8_SELML, D8QQH4_SELML, D8R8G0_SELML, D8R8G3_SELML, D8R942_SELML, D8RPP8_SELML, D8RTT3_SELML, D8S8X6_SELML, D8S991_SELML, D8SRR2_SELML, D8SVN7_SELML, D8SYE3_SELML, D8SYE4_SELML, D8T5C8_SELML, D8T9U7_SELML, D8TAL2_SELML
Glycosyl hydrolases family 1, N-terminal conserved site: D8QQH4_SELML, D8R8G3_SELML, D8R942_SELML, D8RPP8_SELML, D8RTT3_SELML, D8S991_SELML, D8SRR2_SELML, D8SVN7_SELML, D8T5C8_SELML, D8T9U7_SELML, D8TAL2_SELML
Glycosyl hydrolases family 1, N-terminal conserved site: D8RPP8_SELML, D8SRR2_SELML, D8SVN7_SELML, D8T5C8_SELML, D8T9U7_SELML, D8TAL2_SELML
Translation preinitiation complex, and Domain present in translation initiation factor eIF2B and eIF5: D8QQ05_SELML, D8QR29_SELML, D8QSI5_SELML, D8QX02_SELML, D8QX89_SELML, D8R7V3_SELML, D8R7V6_SELML, D8RCK3_SELML, D8RD49_SELML, D8RZ34_SELML, D8S3E2_SELML, D8S8D0_SELML, D8S8X2_SELML, D8SDG3_SELML, D8SEY1_SELML, D8SKC7_SELML, D8SLJ2_SELML, D8SNR7_SELML, D8SR21_SELML, D8SS57_SELML, D8SU75_SELML, D8SU76_SELML, D8SV81_SELML, D8SWT6_SELML, D8SY31_SELML, TRIP1-1, D8SYD9_SELML, D8T0E0_SELML, D8T514_SELML, D8TAX5_SELML, D8TCI6_SELML, D8TDD1_SELML
